EMBL GEMs Trichococcus ilyis: Starch and sucrose metabolism
Organism: Trichococcus ilyis
6 reactions and 7 genes.
The model file names no subsystems; reactions are grouped by the subsystem or pathway that their identifiers have in BiGG, VMH, KEGG or MetaCyc, so a group may be only a fragment of its pathway.

1. Beta-glucosidase (BGLA), EC 3.2.1.74
   H2O + Cellobiose => 2 D-Glucose  (cytosol)
   Genes: WP_068622812.1 or WP_068624999.1

2. Beta-glucoside kinase (BGLK)
   ATP + H2O + Cellobiose => ADP + D-Glucose 6-phosphate + D-Glucose + H+  (cytosol)
   Genes: WP_068621524.1

3. Beta-fructofuranosidase (FFSD1r)
   H2O + Alpha,alpha'-Trehalose 6-phosphate => D-Fructose + D-Glucose 6-phosphate  (cytosol)
   Genes: WP_068622715.1

4. Maltose 6  phosphate glucosidase (MAL6PG), EC 3.2.1.122
   H2O + Maltose 6'-phosphate => D-Glucose 6-phosphate + D-Glucose  (cytosol)
   Genes: WP_068622715.1

5. Alpha glucosidase (MALT), EC 3.2.1.20
   H2O + Maltose => 2 D-Glucose  (cytosol)
   Genes: WP_068622982.1 or WP_068622983.1

6. Maltose phosphorylase (MPL), EC 2.4.1.8
   Maltose + Phosphate => D-Glucose + Beta D Glucose 1 phosphate  (cytosol)
   Genes: WP_068622669.1

Genes: WP_068622812.1, WP_068624999.1, WP_068621524.1, WP_068622715.1, WP_068622982.1, WP_068622983.1, WP_068622669.1